Pathway: Riboflavin metabolism - Hoylesella enoeca
KEGG pathway peo00740
Organism: Hoylesella enoeca (Prokaryotes > Bacteria > Bacteroidota > Hoylesella)
Derived from the reference map by orthology, which does not show that the pathway is active here.
Class: Metabolism > Metabolism of cofactors and vitamins

## Riboflavin biosynthesis, plants and bacteria, GTP => riboflavin/FMN/FAD (module M00125, partly present)
Step 1: GTP => 2,5-Diamino-6-(5-phospho-D-ribosylamino)pyrimidin-4(3H)-one. GTP + 4 H2O <=> Formate + 2,5-Diamino-6-(5-phospho-D-ribosylamino)pyrimidin-4(3H)-one + 2 Orthophosphate (R00425, EC 3.5.4.25). Catalysed by 3,4-dihydroxy 2-butanone 4-phosphate synthase / GTP cyclohydrolase II: AS203_01325.
Step 2: 2,5-Diamino-6-(5-phospho-D-ribosylamino)pyrimidin-4(3H)-one => 5-Amino-6-(5'-phosphoribosylamino)uracil. Reaction R03459. No gene is listed for this step.
Step 3: 5-Amino-6-(5'-phosphoribosylamino)uracil => 5-Amino-6-(5'-phospho-D-ribitylamino)uracil. Reaction R03458. No gene is listed for this step.
Step 4: 5-Amino-6-(5'-phospho-D-ribitylamino)uracil => 5-Amino-6-(1-D-ribitylamino)uracil. 5-Amino-6-(5'-phospho-D-ribitylamino)uracil + H2O <=> 5-Amino-6-(1-D-ribitylamino)uracil + Orthophosphate (R07280, EC 3.1.3.104). Catalysed by 5-amino-6-(5-phospho-D-ribitylamino)uracil phosphatase: AS203_09060.
Step 5: New starting compound: D-Ribulose 5-phosphate => L-3,4-Dihydroxybutan-2-one 4-phosphate. D-Ribulose 5-phosphate <=> L-3,4-Dihydroxybutan-2-one 4-phosphate + Formate (R07281, EC 4.1.99.12). Catalysed by 3,4-dihydroxy 2-butanone 4-phosphate synthase / GTP cyclohydrolase II: AS203_01325.
Step 6: 5-Amino-6-(1-D-ribitylamino)uracil + L-3,4-Dihydroxybutan-2-one 4-phosphate => 6,7-Dimethyl-8-(D-ribityl)lumazine. 5-Amino-6-(1-D-ribitylamino)uracil + L-3,4-Dihydroxybutan-2-one 4-phosphate <=> 6,7-Dimethyl-8-(D-ribityl)lumazine + 2 H2O + Orthophosphate (R04457, EC 2.5.1.78). Catalysed by 6,7-dimethyl-8-ribityllumazine synthase: AS203_07935.
Step 7: 6,7-Dimethyl-8-(D-ribityl)lumazine => Riboflavin. 2 6,7-Dimethyl-8-(D-ribityl)lumazine <=> Riboflavin + 5-Amino-6-(1-D-ribitylamino)uracil (R00066, EC 2.5.1.9). Catalysed by riboflavin synthase: AS203_07775.
Step 8: Riboflavin => FMN. ATP + Riboflavin <=> ADP + FMN (R00549, EC 2.7.1.26). Catalysed by riboflavin kinase / FMN adenylyltransferase: AS203_12085.
Step 9: FMN => FAD. ATP + FMN <=> Diphosphate + FAD (R00161, EC 2.7.7.2). Catalysed by riboflavin kinase / FMN adenylyltransferase: AS203_12085.

## Further reactions
- FMN => Riboflavin. FMN + H2O <=> Riboflavin + Orthophosphate (R00548, EC 3.1.3.2). Catalysed by acid phosphatase (class A): AS203_11270.
- Dimethylallyl diphosphate => Dimethylallyl phosphate. Dimethylallyl diphosphate + H2O <=> Dimethylallyl phosphate + Orthophosphate (R12896, EC 3.6.1.-). Catalysed by ADP-ribose diphosphatase: AS203_01705.
